Complex: Subgroup of cytoplasmic organelles
Organism: Homo sapiens
Complex Portal accession: CPX-26324

Components:
- POLRMT (DNA-directed RNA polymerase, mitochondrial, UniProt O00411)
- NOP56 (Nucleolar protein 56, UniProt O00567)
- UQCRQ (Cytochrome b-c1 complex subunit 8, UniProt O14949)
- NDUFA1 (NADH dehydrogenase [ubiquinone] 1 alpha subcomplex subunit 1, UniProt O15239)
- NVL (Nuclear valosin-containing protein-like, UniProt O15381)
- DHX15 (ATP-dependent RNA helicase DHX15, UniProt O43143)
- ZBTB24 (Zinc finger and BTB domain-containing protein 24, UniProt O43167)
- MRPS14 (Small ribosomal subunit protein uS14m, UniProt O60783)
- TRMU (Mitochondrial tRNA-specific 2-thiouridylase 1, UniProt O75648)
- NDUFA7 (NADH dehydrogenase [ubiquinone] 1 alpha subcomplex subunit 7, UniProt O95182)
- NDUFA10 (NADH dehydrogenase [ubiquinone] 1 alpha subcomplex subunit 10, mitochondrial, UniProt O95299)
- TOMM40 (Mitochondrial import receptor subunit TOM40 homolog, UniProt O96008)
- HNRNPC (Heterogeneous nuclear ribonucleoproteins C1/C2, UniProt P07910)
- SNRNP70 (U1 small nuclear ribonucleoprotein 70 kDa, UniProt P08621)
- U2AF2 (Splicing factor U2AF 65 kDa subunit, UniProt P26368)
- RPL13A (Large ribosomal subunit protein uL13, UniProt P40429)
- RPL27A (Large ribosomal subunit protein uL15, UniProt P46776)
- RPL28 (Large ribosomal subunit protein eL28, UniProt P46779)
- MRPL19 (Large ribosomal subunit protein bL19m, UniProt P49406)
- RPS3A (Small ribosomal subunit protein eS1, UniProt P61247)
- RPS18 (Small ribosomal subunit protein uS13, UniProt P62269)
- RPS13 (Small ribosomal subunit protein uS15, UniProt P62277)
- RPL7A (Large ribosomal subunit protein eL8, UniProt P62424)
- RPL11 (Large ribosomal subunit protein uL5, UniProt P62913)
- RPL38 (Large ribosomal subunit protein eL38, UniProt P63173)
- PRR3 (Proline-rich protein 3, UniProt P79522)
- MRPS11 (Small ribosomal subunit protein uS11m, UniProt P82912)
- MRPS9 (Small ribosomal subunit protein uS9m, UniProt P82933)
- RPL19 (Large ribosomal subunit protein eL19, UniProt P84098)
- LRP2 (Low-density lipoprotein receptor-related protein 2, UniProt P98164)
- ZNF45 (Zinc finger protein 45, UniProt Q02386)
- RPL6 (Large ribosomal subunit protein eL6, UniProt Q02878)
- RPL18 (Large ribosomal subunit protein eL18, UniProt Q07020)
- URB2 (Unhealthy ribosome biogenesis protein 2 homolog, UniProt Q14146)
- RRS1 (Ribosome biogenesis regulatory protein homolog, UniProt Q15050)
- NDUFA9 (NADH dehydrogenase [ubiquinone] 1 alpha subcomplex subunit 9, mitochondrial, UniProt Q16795)
- IMMT (MICOS complex subunit MIC60, UniProt Q16891)
- TIMM50 (Mitochondrial import inner membrane translocase subunit TIM50, UniProt Q3ZCQ8)
- AGK (Acylglycerol kinase, mitochondrial, UniProt Q53H12)
- PSMG4 (Proteasome assembly chaperone 4, UniProt Q5JS54)
- AARS2 (Alanine--tRNA ligase, mitochondrial, UniProt Q5JTZ9)
- VARS2 (Valine--tRNA ligase, mitochondrial, UniProt Q5ST30)
- IBA57 (Iron-sulfur cluster assembly factor IBA57, mitochondrial, UniProt Q5T440)
- RPL7L1 (Ribosomal protein uL30-like, UniProt Q6DKI1)
- LIN28B (Protein lin-28 homolog B, UniProt Q6ZN17)
- ZNF771 (Zinc finger protein 771, UniProt Q7L3S4)
- RBBP6 (E3 ubiquitin-protein ligase RBBP6, UniProt Q7Z6E9)
- ECHDC2 (Enoyl-CoA hydratase domain-containing protein 2, mitochondrial, UniProt Q86YB7)
- MCAT (Malonyl-CoA-acyl carrier protein transacylase, mitochondrial, UniProt Q8IVS2)
- DHX37 (Probable ATP-dependent RNA helicase DHX37, UniProt Q8IY37)
- SRRM1 (Serine/arginine repetitive matrix protein 1, UniProt Q8IYB3)
- NDUFAF2 (NADH dehydrogenase [ubiquinone] 1 alpha subcomplex assembly factor 2, UniProt Q8N183)
- ZCCHC9 (Zinc finger CCHC domain-containing protein 9, UniProt Q8N567)
- ASPNAT (N-acetylaspartate synthetase, UniProt Q8N9F0)
- KRI1 (Protein KRI1 homolog, UniProt Q8N9T8)
- MRPS31 (Small ribosomal subunit protein mS31, UniProt Q92665)
- ZNF689 (Zinc finger protein 689, UniProt Q96CS4)
- KLHL29 (Kelch-like protein 29, UniProt Q96CT2)
- ADAT3 (tRNA-specific adenosine-34 deaminase regulatory subunit ADAT3, UniProt Q96EY9)
- NMNAT3 (Nicotinamide/nicotinic acid mononucleotide adenylyltransferase 3, UniProt Q96T66)
- SH3GL2 (Endophilin-A1, UniProt Q99962)
- MRPL20 (Large ribosomal subunit protein bL20m, UniProt Q9BYC9)
- REXO4 (RNA exonuclease 4, UniProt Q9GZR2)
- MFF (Mitochondrial fission factor, UniProt Q9GZY8)
- MRPL46 (Large ribosomal subunit protein mL46, UniProt Q9H2W6)
- YTHDC2 (3'-5' RNA helicase YTHDC2, UniProt Q9H6S0)
- METTL17 (Ribosome assembly protein METTL17, mitochondrial, UniProt Q9H7H0)
- TMLHE (Trimethyllysine dioxygenase, mitochondrial, UniProt Q9NVH6)
- SUCLA2 (Succinate--CoA ligase [ADP-forming] subunit beta, mitochondrial, UniProt Q9P2R7)
- NOL12 (Nucleolar protein 12, UniProt Q9UGY1)
- C19orf53 (Leydig cell tumor 10 kDa protein homolog, UniProt Q9UNZ5)
- CA5B (Carbonic anhydrase 5B, mitochondrial, UniProt Q9Y2D0)
- YARS2 (Tyrosine--tRNA ligase, mitochondrial, UniProt Q9Y2Z4)
- RRP7A (Ribosomal RNA-processing protein 7 homolog A, UniProt Q9Y3A4)
- NOC2L (Nucleolar complex protein 2 homolog, UniProt Q9Y3T9)
- TIMM13 (Mitochondrial import inner membrane translocase subunit Tim13, UniProt Q9Y5L4)

Evidence: machine learning method evidence used in automatic assertion (ECO:0008004)
References: PMID 34819669